Organism: Triticum timopheevii subsp. timopheevii

Inferred computationally, by protein orthology, from the curated rice pathway; names of forms and residue numbers follow that pathway's proteins.

Steps, following the curated links (steps without a link are placed after those that make their inputs):

(1) Formation of L-Gln from L-Glu in plastid
ATP + L-Glu + NH3 -> ADP + L-Gln + Pi
Compartment: plastid stroma
Catalysed by: Homologues of glutamate-ammonia ligase, glutamine synthetase activity (EC 6.3.1.2)
Where:
  L-Glu = L-glutamate(1-)
  L-Gln = L-glutamine zwitterion
  Homologues of glutamate-ammonia ligase = any of Tritim_EIv0.3_0295550, Tritim_EIv0.3_0429970
Next: step 2, step 3

(2) Conversion of L-Gln to L-Glu catalyzed by NADH-GOGAT
NADH + H+ + 2OG + L-Gln -> NAD+ + L-Glu
Compartment: plastid stroma
Catalysed by: Homologues of glutamate synthase (NADH) [chloroplast stroma], glutamate synthase (NADH) activity (EC 1.4.1.14)
Where:
  2OG = 2-oxoglutarate(2-)
  Homologues of glutamate synthase (NADH) = any of Tritim_EIv0.3_0620130, Tritim_EIv0.3_0517720

(3) Conversion of L-Gln to L-Glu catalyzed by Fd-GOGAT
2OG + a reduced ferredoxin + L-Gln -> an oxidized ferredoxin + L-Glu
Compartment: plastid stroma
Catalysed by: Homologues of glutamate synthase (ferredoxin) [chloroplast stroma], glutamate synthase (ferredoxin) activity (EC 1.4.7.1)
Where:
  Homologues of glutamate synthase (ferredoxin) = any of Tritim_EIv0.3_0350120, Tritim_EIv0.3_0214310

(4) Formation of L-Gln from L-Glu in cytosol
NH3 + ATP + L-Glu -> ADP + L-Gln + Pi
Compartment: cytosol
Catalysed by: glutamate-ammonia ligase, glutamine synthetase activity (EC 6.3.1.2)
Where:
  glutamate-ammonia ligase = any of Homologues of glutamate-ammonia ligase, Tritim_EIv0.3_1228400
Leads on, in another pathway, to: L-glutamine+2-oxaloglutarate+ 2 reduced ferredoxins->2 L-glutamate+2 oxidized ferredoxins; glutamate synthesis (NADH dependent) plastidic

Members (9): Tritim_EIv0.3_0214310, Tritim_EIv0.3_0295550, Tritim_EIv0.3_0350120, Tritim_EIv0.3_0429970, Tritim_EIv0.3_0517720, Tritim_EIv0.3_0620130, Tritim_EIv0.3_0693450, Tritim_EIv0.3_0831860, Tritim_EIv0.3_1228400

These steps make up the pathway: Ammonia assimilation cycle
Plant Reactome R-TTI-1119443; GO: ammonia assimilation cycle (GO:0019676)

Part of: Inorganic nutrients metabolism